# Propanoate metabolism - Megasphaera elsdenii
KEGG pathway med00640
Organism: Megasphaera elsdenii (Prokaryotes > Bacteria > other Bacillota > Megasphaera)
Projected from a reference pathway through KEGG orthologs, so not all of it need apply to this organism.
Class: Metabolism > Carbohydrate metabolism

[Reactions]
- Propanoyl-CoA <=> Propenoyl-CoA. Electron-transferring flavoprotein + Propanoyl-CoA <=> Reduced electron-transferring flavoprotein + Propenoyl-CoA (R04432, EC 1.3.8.1). Catalysed by butyryl-CoA dehydrogenase: MELS_0461, MELS_0747, MELS_2128.
- Oxaloacetate + Propanoyl-CoA <=> 2-Methylcitrate. 2-Methylcitrate + CoA <=> Propanoyl-CoA + Oxaloacetate + H2O (R00931, EC 2.3.3.5). Catalysed by 2-methylcitrate synthase: MELS_0491.
- Propanoyl phosphate <=> Propanoyl-CoA. Propanoyl-CoA + Orthophosphate <=> Propanoyl phosphate + CoA (R00921, EC 2.3.1.8). Catalysed by phosphate acetyltransferase: MELS_0670, MELS_0889.
- Propanoate <=> Propanoyl-CoA. Acetyl-CoA + Propanoate <=> Acetate + Propanoyl-CoA (R00928, EC 2.8.3.1). Catalysed by propionate CoA-transferase: MELS_0464.
- Propanoate <=> Propanoyl phosphate. ATP + Propanoate <=> ADP + Propanoyl phosphate (R01353, EC 2.7.2.1). Catalysed by acetate kinase: MELS_2048.
- beta-Alanine <=> 3-Oxopropanoate. beta-Alanine + 2-Oxoglutarate <=> 3-Oxopropanoate + L-Glutamate (R00908, EC 2.6.1.19). Catalysed by 4-aminobutyrate aminotransferase / (S)-3-amino-2-methylpropionate transaminase / 5-aminovalerate transaminase: MELS_0002.
- 2-Hydroxybutanoic acid <=> 2-Oxobutanoate. 2-Hydroxybutanoic acid + NAD+ <=> 2-Oxobutanoate + NADH + H+ (R01000, EC 1.1.1.27). Catalysed by L-lactate dehydrogenase: MELS_1294.
- Hydroxyacetone => Propane-1,2-diol. Propane-1,2-diol + NAD+ <=> Hydroxyacetone + NADH + H+ (R10717, EC 1.1.1.6). Catalysed by glycerol dehydrogenase: MELS_0338.
- (S)-Lactaldehyde <=> Methylglyoxal. (S)-Lactaldehyde + NAD+ <=> Methylglyoxal + NADH + H+ (R10715, EC 1.1.1.6). Catalysed by glycerol dehydrogenase: MELS_0338.
- (S)-Lactate <=> Lactoyl-CoA. Lactoyl-CoA + Propanoate <=> (S)-Lactate + Propanoyl-CoA (R01449, EC 2.8.3.1). Catalysed by propionate CoA-transferase: MELS_0464.
- Lactoyl-CoA <=> Propenoyl-CoA. Lactoyl-CoA <=> Propenoyl-CoA + H2O (R02963, EC 4.2.1.54). Catalysed by lactoyl-CoA dehydratase subunit alpha: MELS_0745; lactoyl-CoA dehydratase subunit beta: MELS_0746.

[Other genes on the map]
- MELS_0742: coenzyme
- MELS_1130: coenzyme
- MELS_1631: coenzyme
